A KEGG organism pathway
Organism: Neoasaia chiangmaiensis (Prokaryotes > Bacteria > Alphaproteobacteria > Neoasaia)
Derived from the reference map by orthology, which does not show that the pathway is active here.

## Genes
- A0U93_12650: hypothetical protein [K01934; EC 6.3.3.2]
- glyA (A0U93_04535): serine hydroxymethyltransferase [K00600; EC 2.1.2.1]
- A0U93_05585: methionine synthase [K00548; EC 2.1.1.13]

The pathway described above: Folate transport and metabolism - Neoasaia chiangmaiensis
KEGG pathway nch04981
Class: Organismal Systems > Digestive system
